Pathway: Cyanoamino acid metabolism - Actinoplanes missouriensis
KEGG pathway ams00460
Organism: Actinoplanes missouriensis (Prokaryotes > Bacteria > Actinomycetota > Actinoplanes)
The steps and any description are KEGG's general ones. This genome's genes are matched to them by orthology.
Class: Metabolism > Metabolism of other amino acids

## Reactions
  3-Cyano-L-alanine => gamma-Glutamyl-beta-cyanoalanine. 3-Cyano-L-alanine + L-Glutamate <=> gamma-Glutamyl-beta-cyanoalanine + H2O (R03970, EC 2.3.2.2). Catalysed by gamma-glutamyltranspeptidase / glutathione hydrolase: AMIS_5530, AMIS_64070.
  3-Aminopropiononitrile => gamma-Glutamyl-beta-aminopropiononitrile. 3-Aminopropiononitrile + L-Glutamate <=> gamma-Glutamyl-beta-aminopropiononitrile + H2O (R03971, EC 2.3.2.2). Catalysed by gamma-glutamyltranspeptidase / glutathione hydrolase: AMIS_5530, AMIS_64070.
  Dhurrin => (S)-4-Hydroxymandelonitrile. Dhurrin + H2O <=> (S)-4-Hydroxymandelonitrile + beta-D-Glucose (R10035, EC 3.2.1.21). Catalysed by beta-glucosidase: AMIS_11780, AMIS_14540, AMIS_17150, AMIS_29470, AMIS_35960, AMIS_37250, AMIS_61630, AMIS_9980; beta-glucosidase: AMIS_26360, AMIS_3750, AMIS_64450, AMIS_76620.
  Glycine <=> L-Serine. 5,10-Methylenetetrahydrofolate + Glycine + H2O <=> Tetrahydrofolate + L-Serine (R00945, EC 2.1.2.1). Catalysed by glycine hydroxymethyltransferase: AMIS_4650, AMIS_72010.
  Prunasin => Mandelonitrile. Prunasin + H2O <=> Mandelonitrile + D-Glucose (R02558, EC 3.2.1.21). Catalysed by beta-glucosidase: AMIS_11780, AMIS_14540, AMIS_17150, AMIS_29470, AMIS_35960, AMIS_37250, AMIS_61630, AMIS_9980; beta-glucosidase: AMIS_26360, AMIS_3750, AMIS_64450, AMIS_76620.
  Amygdalin => Prunasin. Prunasin + D-Glucose <=> Amygdalin + H2O (R02985, EC 3.2.1.21). Catalysed by beta-glucosidase: AMIS_11780, AMIS_14540, AMIS_17150, AMIS_29470, AMIS_35960, AMIS_37250, AMIS_61630, AMIS_9980; beta-glucosidase: AMIS_26360, AMIS_3750, AMIS_64450, AMIS_76620.
  Lotaustralin => (2R)-2-Hydroxy-2-methylbutanenitrile. Lotaustralin + H2O <=> (2R)-2-Hydroxy-2-methylbutanenitrile + beta-D-Glucose (R10039, EC 3.2.1.21). Catalysed by beta-glucosidase: AMIS_11780, AMIS_14540, AMIS_17150, AMIS_29470, AMIS_35960, AMIS_37250, AMIS_61630, AMIS_9980; beta-glucosidase: AMIS_26360, AMIS_3750, AMIS_64450, AMIS_76620.
  Linamarin => Acetone cyanohydrin. Linamarin + H2O <=> Acetone cyanohydrin + beta-D-Glucose (R10040, EC 3.2.1.21). Catalysed by beta-glucosidase: AMIS_11780, AMIS_14540, AMIS_17150, AMIS_29470, AMIS_35960, AMIS_37250, AMIS_61630, AMIS_9980; beta-glucosidase: AMIS_26360, AMIS_3750, AMIS_64450, AMIS_76620.
